L-lysine biosynthesis via AAA pathway in Bipolaris oryzae ATCC 44560

Class: Amino-acid biosynthesis. Proteins placed by automatic annotation (unreviewed entries).

Sub-pathway: L-alpha-aminoadipate from 2-oxoglutarate
Step 1 of 5: homocitrate synthase (EC 2.3.3.14). Genes: COCMIDRAFT_95545 (W6ZDC8)
  acetyl-CoA + 2-oxoglutarate + H2O = (2R)-homocitrate + CoA + H(+) [RHEA:12929]
Step 3 of 5: homoaconitate hydratase (EC 4.2.1.36). Genes: COCMIDRAFT_86014 (W6ZG27)
  (2R,3S)-homoisocitrate = cis-homoaconitate + H2O [RHEA:15485]

Sub-pathway: L-lysine from L-alpha-aminoadipate (fungal route)
Step 1 of 3: L-aminoadipate-semialdehyde dehydrogenase (EC 1.2.1.31); L-2-aminoadipate reductase (EC 1.2.1.95). Genes: COCMIDRAFT_912 (W6ZF60)
  (S)-2-amino-6-oxohexanoate + NAD(+) + H2O = L-2-aminoadipate + NADH + 2 H(+) [RHEA:12308]
  (S)-2-amino-6-oxohexanoate + AMP + diphosphate + NADP(+) = L-2-aminoadipate + NADPH + ATP + H(+) [RHEA:46936]
  (S)-2-amino-6-oxohexanoate + NADP(+) + H2O = L-2-aminoadipate + NADPH + 2 H(+) [RHEA:12304]
Step 3 of 3: saccharopine dehydrogenase (NAD(+), L-lysine-forming) (EC 1.5.1.7). Genes: COCMIDRAFT_104289 (W6YX99)
  L-saccharopine + NAD(+) + H2O = L-lysine + 2-oxoglutarate + NADH + H(+) [RHEA:12440]
